RNA biosynthesis > RNA polymerase II-dependent transcription > transcription co-activation > MEDIATOR complex > middle module > component MED21
Cardamine hirsuta, MapMan bin assignment (PLAZA 5.0)

Identifier: 15.3.4.4.2.5
Parent bin: RNA biosynthesis > RNA polymerase II-dependent transcription > transcription co-activation > MEDIATOR complex > middle module

Genes assigned to this bin (1):
- CARHR252750
